Organism: Marchantia polymorpha
Source: MapMan bin assignment (PLAZA 5.0)

Genes assigned to this bin (1):
- Mapoly0126s0013

MapMan bin: Solute transport > primary active transport > V-type ATPase complex > peripheral V1 subcomplex > subunit C
Identifier: 24.1.1.2.3
Parent bin: Solute transport > primary active transport > V-type ATPase complex > peripheral V1 subcomplex
